Entner-Doudoroff pathway in Mameliella alba KU6B

Genome GCF_011405015.1 (Alphaproteobacteria); 1 of 1 orthologous groups present.

- Eda, 2-keto-3-deoxy-6-phosphogluconate aldolase (COG0800; EC 4.1.2.14): KU6B_RS00875 (WP_172428680.1, 201 aa), KU6B_RS12700 (WP_043138775.1, 214 aa)
  2-dehydro-3-deoxy-6-phospho-D-gluconate = D-glyceraldehyde 3-phosphate + pyruvate
